Glutathione metabolism in Mycolicibacterium canariasense
Subsystem of 228230.4 (emmamglass/ProbioticsAndWomensHealth), a genome-scale metabolic model of Mycolicibacterium canariasense. It holds 12 reactions and 18 genes.
The model file names no subsystems; reactions are grouped by the subsystem or pathway that their identifiers have in BiGG, VMH, KEGG or MetaCyc, so a group may be only a fragment of its pathway.
The model names genes by KEGG entries, such as parr:EOJ32_18195. These are probably homologs, not this organism's own genes.

1. S-adenosylmethioninamine:cadaverine 3-aminopropyltransferase, EC 2.5.1.16
   S-Adenosylmethioninamine + Cadaverine ⇌ Aminopropylcadaverine + H+ + 5-Methylthioadenosine  (cytosol)
   Genes: parr:EOJ32_18195

2. (5-Glutamyl)-peptide:amino-acid 5-glutamyltransferase, EC 2.3.2.2
   R-S-Glutathione + H2O ⇌ R-S-Cysteinylglycine + L-Glutamate  (cytosol)
   Genes: msm:MSMEG_1615 or myn:MyAD_06660

3. Gamma-Glutamylcysteine Synthetase, EC 6.3.2.2
   ATP + L-Glutamate + L-Cysteine → ADP + Phosphate + H+ + gamma-Glutamylcysteine  (cytosol)
   Genes: afs:AFR_33185 or myn:MyAD_04925 or myv:G155_27735 or mrh:MycrhN_3260 or fra:Francci3_2911 or rav:AAT18_12605

4. (5-L-Glutamyl)-L-amino-acid 5-glutamyltransferase (cyclizing), EC 2.3.2.4
   gamma-Glutamylcysteine → 5-Oxoproline + L-Cysteine  (cytosol)
   Genes: mvu:Metvu_1295 or tsn:W908_04880

5. L-cysteinylglycine dipeptidase, EC 3.4.11.1, 3.4.11.2, 3.4.11.23
   Cys-Gly + H2O ⇌ Glycine + L-Cysteine  (cytosol)
   Genes: myv:G155_18310 or myn:MyAD_19185 or mxa:MXAN_0644

6. Cytosol Aminopeptidase, EC 3.4.11.1, 3.4.11.2, 3.4.11.23
   R-S-Cysteinylglycine + H2O ⇌ Glycine + R-S-Alanine  (cytosol)
   Genes: myv:G155_18310 or myn:MyAD_19185 or mxa:MXAN_0644

7. (5-L-Glutamyl)-L-amino-acid 5-glutamyltransferase (cyclizing), EC 2.3.2.4
   (5-L-Glutamyl)-L-amino acid ⇌ L-Amino acid + 5-Oxoproline  (cytosol)
   Genes: mvu:Metvu_1295 or tsn:W908_04880

8. Glutathione:L-Amino-Acid 5-Glutamyltransferase, EC 2.3.2.2
   GSH + L-Amino acid ⇌ (5-L-Glutamyl)-L-amino acid + Cys-Gly  (cytosol)
   Genes: msm:MSMEG_1615 or myn:MyAD_06660

9. Glutathione Gamma-Glutamylaminopeptidase, EC 2.3.2.2, 3.4.19.13
   H2O + GSH ⇌ L-Glutamate + Cys-Gly  (cytosol)
   Genes: msm:MSMEG_1615 or myn:MyAD_06660

10. Isocitrate Dehydrogenase (Nadp+), EC 1.1.1.42
   NADP + Isocitrate → NADPH + CO2 + 2-Oxoglutarate  (cytosol)
   Genes: myn:MyAD_07715

11. GLUTATHIONE PEROXIDASE 6, EC 1.11.1.9
   H2O2 + 2 GSH → 2 H2O + Oxidized glutathione  (cytosol)
   Genes: mit:OCO_39630

12. Glutathione Reductase (Nadph), EC 1.6.4.2, 1.8.1.7
   NADPH + H+ + Oxidized glutathione ⇌ NADP + 2 GSH  (cytosol)
   Genes: mzh:Mzhil_1631 or llm:llmg_2331